MapMan bin: Phytohormone action > jasmonic acid > conjugation and degradation > jasmonoyl-amino acid hydroxylase
Species: Elaeis guineensis
Database: MapMan bin assignment (PLAZA 5.0)
Identifier: 11.7.3.4
Parent bin: Phytohormone action > jasmonic acid > conjugation and degradation

Genes assigned to this bin (1):
- p5.00_sc00125_p0029
